Oxidative phosphorylation in Methylobacter tundripaludum

Class: Energy metabolism. Proteins placed by automatic annotation (unreviewed entries).

Member: cytochrome-c oxidase (EC 7.1.1.9). Genes: B0F88_11569 (A0A2S6GP29)
  4 Fe(II)-[cytochrome c] + O2 + 8 H(+)(in) = 4 Fe(III)-[cytochrome c] + 2 H2O + 4 H(+)(out) [RHEA:11436]
